One subsystem of EMBL GEMs Paenibacillus algorifonticola XJ259, a genome-scale metabolic model of Paenibacillus algorifonticola XJ259: 13 reactions and 17 genes.
The model file names no subsystems; reactions are grouped by the subsystem or pathway that their identifiers have in BiGG, VMH, KEGG or MetaCyc, so a group may be only a fragment of its pathway.

- L-Aspartate + ATP ⇌ 4-Phospho-L-aspartate + ADP in the cytosol. Aspartate kinase (EC 2.7.2.4), encoded by WP_046230767.1 or WP_046231930.1.
- L-Aspartate 4-semialdehyde + NADP+ + Phosphate ⇌ 4-Phospho-L-aspartate + H+ + NADPH in the cytosol. Aspartate-semialdehyde dehydrogenase (EC 1.2.1.11), encoded by WP_046230766.1.
- L-Homoserine + NADP+ ⇌ L-Aspartate 4-semialdehyde + H+ + NADPH in the cytosol. Homoserine dehydrogenase (NADPH) (EC 1.1.1.3), encoded by WP_046229366.1.
- L-Aspartate 4-semialdehyde + Pyruvate → 2,3-Dihydrodipicolinate + H+ + 2 H2O in the cytosol. Dihydrodipicolinate synthase, encoded by WP_046230769.1 or WP_046233236.1 or WP_046233479.1 or WP_046234059.1.
- 2,3-Dihydrodipicolinate + H+ + NADPH → NADP+ + 2,3,4,5-Tetrahydrodipicolinate in the cytosol. Dihydrodipicolinate reductase (NADPH) (EC 1.3.1.26), encoded by WP_046232125.1.
- H2O + Succinyl-CoA + 2,3,4,5-Tetrahydrodipicolinate → CoA + N-Succinyl-2-L-amino-6-oxoheptanedioate in the cytosol. Tetrahydrodipicolinate succinylase (EC 2.3.1.117), no gene assigned.
- 2-Oxoglutarate + N-Succinyl-LL-2,6-diaminoheptanedioate ⇌ L-Glutamate + N-Succinyl-2-L-amino-6-oxoheptanedioate in the cytosol. Succinyldiaminopimelate transaminase (EC 2.6.1.17), encoded by WP_046233120.1.
- ATP + L-Homoserine → ADP + H+ + O-Phospho-L-homoserine in the cytosol. Homoserine kinase (EC 2.7.1.39), encoded by WP_046229365.1.
- H2O + O-Phospho-L-homoserine → Phosphate + L-Threonine in the cytosol. Threonine synthase (EC 4.2.3.1), encoded by WP_046233586.1.
- H2O + N-Succinyl-LL-2,6-diaminoheptanedioate → LL-2,6-Diaminoheptanedioate + Succinate in the cytosol. Succinyl-diaminopimelate desuccinylase (EC 3.5.1.18), encoded by WP_046230564.1.
- LL-2,6-Diaminoheptanedioate ⇌ Meso-2,6-Diaminoheptanedioate in the cytosol. Diaminopimelate epimerase (EC 5.1.1.7), encoded by WP_046230593.1.
- Meso-2,6-Diaminoheptanedioate + H+ → CO2 + L-Lysine in the cytosol. Diaminopimelate decarboxylase (EC 4.1.1.20), encoded by WP_046231982.1 or WP_082110993.1.
- H+ + L-Lysine → 1,5-Diaminopentane + CO2 in the cytosol. Lysine decarboxylase (EC 4.1.1.18), encoded by WP_046234502.1.

Genes: WP_046230766.1, WP_046230767.1, WP_046231930.1, WP_046231982.1, WP_082110993.1, WP_046230593.1, WP_046232125.1, WP_046230769.1, WP_046233236.1, WP_046233479.1, WP_046234059.1, WP_046229366.1, WP_046229365.1, WP_046234502.1, WP_046230564.1, WP_046233120.1, WP_046233586.1

Subsystem: Threonine and Lysine Metabolism